Thiamine diphosphate biosynthesis in Ignelater luminosus

Class: Cofactor biosynthesis. Proteins placed by automatic annotation (unreviewed entries).

Sub-pathway: thiamine diphosphate from thiamine
Step 1 of 1: thiamine diphosphokinase (EC 2.7.6.2). Genes: ILUMI_13837 (A0A8K0GAJ2)
  thiamine + ATP = thiamine diphosphate + AMP + H(+) [RHEA:11576]
